MapMan bin: Solute transport > carrier-mediated transport > MFS superfamily > SP family > monosaccharide transporter (STP)
Species: Oropetium thomaeum
Database: MapMan bin assignment (PLAZA 5.0)
Identifier: 24.2.2.1.6
Parent bin: Solute transport > carrier-mediated transport > MFS superfamily > SP family

Genes assigned to this bin (25):
Ot_Chr10_gn30057, Ot_Chr1_gn31002, Ot_Chr1_gn31005, Ot_Chr1_gn31366, Ot_Chr1_gn31664, Ot_Chr1_gn31665, Ot_Chr2_gn32898, Ot_Chr2_gn33121, Ot_Chr3_gn33691, Ot_Chr4_gn35184, Ot_Chr4_gn35376, Ot_Chr4_gn35738, Ot_Chr5_gn36142, Ot_Chr6_gn36810, Ot_Chr6_gn36812, Ot_Chr6_gn36813, Ot_Chr6_gn36814, Ot_Chr6_gn36815, Ot_Chr6_gn36817, Ot_Chr6_gn37002, Ot_Chr7_gn37709, Ot_Chr7_gn37893, Ot_Chr7_gn38046, Ot_Chr9_gn39559, Ot_Un78_gn41109
